Prephenate biosynthesis in Streptomyces resistomycificus

Class: Metabolic intermediate biosynthesis. Proteins placed by automatic annotation (unreviewed entries).

Other members. Genes: ADK37_37905 (A0A0L8KSZ5)
